GSMUA_Achr2G22480_001 targets (part 2 of 2)
Musa acuminata, PlantRegMap

Method: promoter scan with the factor's binding motif, no further support

Genes with the motif in their promoter, continued:
GSMUA_Achr5G09030_001, GSMUA_Achr5G09160_001, GSMUA_Achr5G09330_001, GSMUA_Achr5G09610_001, GSMUA_Achr5G10220_001, GSMUA_Achr5G10480_001, GSMUA_Achr5G11110_001, GSMUA_Achr5G11500_001, GSMUA_Achr5G11720_001, GSMUA_Achr5G12100_001, GSMUA_Achr5G12460_001, GSMUA_Achr5G12470_001, GSMUA_Achr5G12680_001, GSMUA_Achr5G12830_001, GSMUA_Achr5G12860_001, GSMUA_Achr5G13620_001, GSMUA_Achr5G14050_001, GSMUA_Achr5G14060_001, GSMUA_Achr5G14250_001, GSMUA_Achr5G14450_001, GSMUA_Achr5G14960_001, GSMUA_Achr5G15000_001, GSMUA_Achr5G15050_001, GSMUA_Achr5G15150_001, GSMUA_Achr5G15160_001,
GSMUA_Achr5G15900_001, GSMUA_Achr5G16150_001, GSMUA_Achr5G16410_001, GSMUA_Achr5G17080_001, GSMUA_Achr5G17180_001, GSMUA_Achr5G17450_001, GSMUA_Achr5G17600_001, GSMUA_Achr5G17910_001, GSMUA_Achr5G18760_001, GSMUA_Achr5G19380_001, GSMUA_Achr5G19950_001, GSMUA_Achr5G19960_001, GSMUA_Achr5G20710_001, GSMUA_Achr5G21000_001, GSMUA_Achr5G21510_001, GSMUA_Achr5G21780_001, GSMUA_Achr5G21900_001, GSMUA_Achr5G21910_001, GSMUA_Achr5G21950_001, GSMUA_Achr5G22180_001, GSMUA_Achr5G22340_001, GSMUA_Achr5G22710_001, GSMUA_Achr5G22720_001, GSMUA_Achr5G22840_001, GSMUA_Achr5G22880_001,
GSMUA_Achr5G23020_001, GSMUA_Achr5G23050_001, GSMUA_Achr5G23060_001, GSMUA_Achr5G23290_001, GSMUA_Achr5G23530_001, GSMUA_Achr5G23800_001, GSMUA_Achr5G23920_001, GSMUA_Achr5G24090_001, GSMUA_Achr5G24310_001, GSMUA_Achr5G24550_001, GSMUA_Achr5G24900_001, GSMUA_Achr5G25410_001, GSMUA_Achr5G25670_001, GSMUA_Achr5G26180_001, GSMUA_Achr5G26300_001, GSMUA_Achr5G26480_001, GSMUA_Achr5G26900_001, GSMUA_Achr5G27390_001, GSMUA_Achr5G27440_001, GSMUA_Achr5G27570_001, GSMUA_Achr5G27830_001, GSMUA_Achr5G28070_001, GSMUA_Achr5G28280_001, GSMUA_Achr5G28380_001, GSMUA_Achr5G28440_001,
GSMUA_Achr5G28700_001, GSMUA_Achr5G28750_001, GSMUA_Achr5G29100_001, GSMUA_Achr5G29120_001, GSMUA_Achr5G29130_001, GSMUA_Achr5G29310_001, GSMUA_Achr6G00150_001, GSMUA_Achr6G00170_001, GSMUA_Achr6G00250_001, GSMUA_Achr6G00390_001, GSMUA_Achr6G00880_001, GSMUA_Achr6G00970_001, GSMUA_Achr6G01020_001, GSMUA_Achr6G01440_001, GSMUA_Achr6G01490_001, GSMUA_Achr6G01620_001, GSMUA_Achr6G01770_001, GSMUA_Achr6G01840_001, GSMUA_Achr6G01920_001, GSMUA_Achr6G01950_001, GSMUA_Achr6G02004_001, GSMUA_Achr6G02870_001, GSMUA_Achr6G03670_001, GSMUA_Achr6G03690_001, GSMUA_Achr6G03740_001,
GSMUA_Achr6G03750_001, GSMUA_Achr6G04260_001, GSMUA_Achr6G04320_001, GSMUA_Achr6G05070_001, GSMUA_Achr6G05250_001, GSMUA_Achr6G05580_001, GSMUA_Achr6G05650_001, GSMUA_Achr6G06070_001, GSMUA_Achr6G06080_001, GSMUA_Achr6G06240_001, GSMUA_Achr6G06420_001, GSMUA_Achr6G06480_001, GSMUA_Achr6G06610_001, GSMUA_Achr6G06700_001, GSMUA_Achr6G06770_001, GSMUA_Achr6G06810_001, GSMUA_Achr6G06910_001, GSMUA_Achr6G07600_001, GSMUA_Achr6G07680_001, GSMUA_Achr6G07690_001, GSMUA_Achr6G07910_001, GSMUA_Achr6G08090_001, GSMUA_Achr6G08220_001, GSMUA_Achr6G08290_001, GSMUA_Achr6G08610_001,
GSMUA_Achr6G09200_001, GSMUA_Achr6G09310_001, GSMUA_Achr6G09740_001, GSMUA_Achr6G09960_001, GSMUA_Achr6G10410_001, GSMUA_Achr6G10570_001, GSMUA_Achr6G10910_001, GSMUA_Achr6G10990_001, GSMUA_Achr6G11830_001, GSMUA_Achr6G11840_001, GSMUA_Achr6G12120_001, GSMUA_Achr6G12420_001, GSMUA_Achr6G12470_001, GSMUA_Achr6G12620_001, GSMUA_Achr6G12700_001, GSMUA_Achr6G12990_001, GSMUA_Achr6G13730_001, GSMUA_Achr6G13782_001, GSMUA_Achr6G13940_001, GSMUA_Achr6G14340_001, GSMUA_Achr6G14370_001, GSMUA_Achr6G14400_001, GSMUA_Achr6G14660_001, GSMUA_Achr6G14750_001, GSMUA_Achr6G15140_001,
GSMUA_Achr6G15210_001, GSMUA_Achr6G15380_001, GSMUA_Achr6G15490_001, GSMUA_Achr6G15500_001, GSMUA_Achr6G15650_001, GSMUA_Achr6G15720_001, GSMUA_Achr6G15760_001, GSMUA_Achr6G16270_001, GSMUA_Achr6G17450_001, GSMUA_Achr6G17880_001, GSMUA_Achr6G18100_001, GSMUA_Achr6G18300_001, GSMUA_Achr6G18530_001, GSMUA_Achr6G18540_001, GSMUA_Achr6G18620_001, GSMUA_Achr6G18700_001, GSMUA_Achr6G18730_001, GSMUA_Achr6G18880_001, GSMUA_Achr6G18920_001, GSMUA_Achr6G18930_001, GSMUA_Achr6G19000_001, GSMUA_Achr6G19040_001, GSMUA_Achr6G19100_001, GSMUA_Achr6G19550_001, GSMUA_Achr6G19660_001,
GSMUA_Achr6G19820_001, GSMUA_Achr6G19830_001, GSMUA_Achr6G19870_001, GSMUA_Achr6G20060_001, GSMUA_Achr6G20170_001, GSMUA_Achr6G20180_001, GSMUA_Achr6G20882_001, GSMUA_Achr6G20900_001, GSMUA_Achr6G21110_001, GSMUA_Achr6G21200_001, GSMUA_Achr6G21280_001, GSMUA_Achr6G21670_001, GSMUA_Achr6G21790_001, GSMUA_Achr6G21930_001, GSMUA_Achr6G22210_001, GSMUA_Achr6G22240_001, GSMUA_Achr6G22430_001, GSMUA_Achr6G22490_001, GSMUA_Achr6G22620_001, GSMUA_Achr6G23010_001, GSMUA_Achr6G23650_001, GSMUA_Achr6G23740_001, GSMUA_Achr6G24030_001, GSMUA_Achr6G24170_001, GSMUA_Achr6G24440_001,
GSMUA_Achr6G24530_001, GSMUA_Achr6G24850_001, GSMUA_Achr6G25080_001, GSMUA_Achr6G25110_001, GSMUA_Achr6G25160_001, GSMUA_Achr6G25530_001, GSMUA_Achr6G25730_001, GSMUA_Achr6G25780_001, GSMUA_Achr6G25980_001, GSMUA_Achr6G26000_001, GSMUA_Achr6G26320_001, GSMUA_Achr6G26460_001, GSMUA_Achr6G26750_001, GSMUA_Achr6G27040_001, GSMUA_Achr6G27090_001, GSMUA_Achr6G27410_001, GSMUA_Achr6G27450_001, GSMUA_Achr6G27730_001, GSMUA_Achr6G27770_001, GSMUA_Achr6G27800_001, GSMUA_Achr6G27940_001, GSMUA_Achr6G28170_001, GSMUA_Achr6G28180_001, GSMUA_Achr6G28210_001, GSMUA_Achr6G28340_001,
GSMUA_Achr6G29010_001, GSMUA_Achr6G29020_001, GSMUA_Achr6G29420_001, GSMUA_Achr6G29510_001, GSMUA_Achr6G29670_001, GSMUA_Achr6G30280_001, GSMUA_Achr6G30470_001, GSMUA_Achr6G30800_001, GSMUA_Achr6G30890_001, GSMUA_Achr6G30940_001, GSMUA_Achr6G30990_001, GSMUA_Achr6G31000_001, GSMUA_Achr6G31040_001, GSMUA_Achr6G31110_001, GSMUA_Achr6G31530_001, GSMUA_Achr6G31560_001, GSMUA_Achr6G31990_001, GSMUA_Achr6G32230_001, GSMUA_Achr6G32280_001, GSMUA_Achr6G32310_001, GSMUA_Achr6G32860_001, GSMUA_Achr6G32900_001, GSMUA_Achr6G33440_001, GSMUA_Achr6G33450_001, GSMUA_Achr6G34220_001,
GSMUA_Achr6G34630_001, GSMUA_Achr6G34810_001, GSMUA_Achr6G34840_001, GSMUA_Achr6G34950_001, GSMUA_Achr6G35190_001, GSMUA_Achr6G35300_001, GSMUA_Achr6G35330_001, GSMUA_Achr6G35610_001, GSMUA_Achr6G35730_001, GSMUA_Achr6G35740_001, GSMUA_Achr6G35820_001, GSMUA_Achr6G35970_001, GSMUA_Achr6G35980_001, GSMUA_Achr6G36560_001, GSMUA_Achr7G00010_001, GSMUA_Achr7G00160_001, GSMUA_Achr7G00350_001, GSMUA_Achr7G00510_001, GSMUA_Achr7G00870_001, GSMUA_Achr7G01270_001, GSMUA_Achr7G01660_001, GSMUA_Achr7G01800_001, GSMUA_Achr7G02230_001, GSMUA_Achr7G02310_001, GSMUA_Achr7G02540_001,
GSMUA_Achr7G03060_001, GSMUA_Achr7G03340_001, GSMUA_Achr7G03740_001, GSMUA_Achr7G03750_001, GSMUA_Achr7G03820_001, GSMUA_Achr7G04620_001, GSMUA_Achr7G04720_001, GSMUA_Achr7G05120_001, GSMUA_Achr7G05180_001, GSMUA_Achr7G05222_001, GSMUA_Achr7G05630_001, GSMUA_Achr7G05980_001, GSMUA_Achr7G06680_001, GSMUA_Achr7G06690_001, GSMUA_Achr7G06910_001, GSMUA_Achr7G07010_001, GSMUA_Achr7G07020_001, GSMUA_Achr7G07100_001, GSMUA_Achr7G07420_001, GSMUA_Achr7G07440_001, GSMUA_Achr7G08070_001, GSMUA_Achr7G08080_001, GSMUA_Achr7G08310_001, GSMUA_Achr7G08440_001, GSMUA_Achr7G08450_001,
GSMUA_Achr7G08560_001, GSMUA_Achr7G08800_001, GSMUA_Achr7G08810_001, GSMUA_Achr7G08950_001, GSMUA_Achr7G08980_001, GSMUA_Achr7G09020_001, GSMUA_Achr7G09040_001, GSMUA_Achr7G09100_001, GSMUA_Achr7G09310_001, GSMUA_Achr7G09350_001, GSMUA_Achr7G09570_001, GSMUA_Achr7G09620_001, GSMUA_Achr7G10360_001, GSMUA_Achr7G10370_001, GSMUA_Achr7G10620_001, GSMUA_Achr7G11120_001, GSMUA_Achr7G11580_001, GSMUA_Achr7G11700_001, GSMUA_Achr7G11740_001, GSMUA_Achr7G12440_001, GSMUA_Achr7G12670_001, GSMUA_Achr7G12780_001, GSMUA_Achr7G12840_001, GSMUA_Achr7G12970_001, GSMUA_Achr7G13120_001,
GSMUA_Achr7G13130_001, GSMUA_Achr7G13170_001, GSMUA_Achr7G13560_001, GSMUA_Achr7G14020_001, GSMUA_Achr7G14030_001, GSMUA_Achr7G14230_001, GSMUA_Achr7G14800_001, GSMUA_Achr7G14940_001, GSMUA_Achr7G15212_001, GSMUA_Achr7G15220_001, GSMUA_Achr7G15350_001, GSMUA_Achr7G15600_001, GSMUA_Achr7G15810_001, GSMUA_Achr7G16000_001, GSMUA_Achr7G16200_001, GSMUA_Achr7G16210_001, GSMUA_Achr7G16250_001, GSMUA_Achr7G16340_001, GSMUA_Achr7G16530_001, GSMUA_Achr7G17080_001, GSMUA_Achr7G17560_001, GSMUA_Achr7G17770_001, GSMUA_Achr7G18130_001, GSMUA_Achr7G18560_001, GSMUA_Achr7G18580_001,
GSMUA_Achr7G18640_001, GSMUA_Achr7G18920_001, GSMUA_Achr7G19110_001, GSMUA_Achr7G19320_001, GSMUA_Achr7G19330_001, GSMUA_Achr7G19440_001, GSMUA_Achr7G20060_001, GSMUA_Achr7G20140_001, GSMUA_Achr7G20160_001, GSMUA_Achr7G20330_001, GSMUA_Achr7G20740_001, GSMUA_Achr7G21000_001, GSMUA_Achr7G21620_001, GSMUA_Achr7G21860_001, GSMUA_Achr7G21890_001, GSMUA_Achr7G22010_001, GSMUA_Achr7G22100_001, GSMUA_Achr7G22160_001, GSMUA_Achr7G22260_001, GSMUA_Achr7G22280_001, GSMUA_Achr7G22460_001, GSMUA_Achr7G22620_001, GSMUA_Achr7G22670_001, GSMUA_Achr7G22710_001, GSMUA_Achr7G22750_001,
GSMUA_Achr7G22980_001, GSMUA_Achr7G23020_001, GSMUA_Achr7G23070_001, GSMUA_Achr7G23460_001, GSMUA_Achr7G23750_001, GSMUA_Achr7G24140_001, GSMUA_Achr7G24240_001, GSMUA_Achr7G24250_001, GSMUA_Achr7G24300_001, GSMUA_Achr7G24370_001, GSMUA_Achr7G24380_001, GSMUA_Achr7G24390_001, GSMUA_Achr7G24510_001, GSMUA_Achr7G24520_001, GSMUA_Achr7G24750_001, GSMUA_Achr7G24920_001, GSMUA_Achr7G24960_001, GSMUA_Achr7G25070_001, GSMUA_Achr7G25140_001, GSMUA_Achr7G25560_001, GSMUA_Achr7G25660_001, GSMUA_Achr7G25820_001, GSMUA_Achr7G25970_001, GSMUA_Achr7G26140_001, GSMUA_Achr7G26300_001,
GSMUA_Achr7G26510_001, GSMUA_Achr7G26650_001, GSMUA_Achr7G26760_001, GSMUA_Achr7G26870_001, GSMUA_Achr7G27020_001, GSMUA_Achr7G27080_001, GSMUA_Achr7G27150_001, GSMUA_Achr7G27350_001, GSMUA_Achr8G00050_001, GSMUA_Achr8G00770_001, GSMUA_Achr8G01230_001, GSMUA_Achr8G01290_001, GSMUA_Achr8G01370_001, GSMUA_Achr8G01550_001, GSMUA_Achr8G01930_001, GSMUA_Achr8G02150_001, GSMUA_Achr8G02200_001, GSMUA_Achr8G02420_001, GSMUA_Achr8G02860_001, GSMUA_Achr8G02870_001, GSMUA_Achr8G02920_001, GSMUA_Achr8G03130_001, GSMUA_Achr8G03370_001, GSMUA_Achr8G03560_001, GSMUA_Achr8G03690_001,
GSMUA_Achr8G04680_001, GSMUA_Achr8G04780_001, GSMUA_Achr8G05090_001, GSMUA_Achr8G05270_001, GSMUA_Achr8G05350_001, GSMUA_Achr8G05820_001, GSMUA_Achr8G06070_001, GSMUA_Achr8G06080_001, GSMUA_Achr8G06880_001, GSMUA_Achr8G06950_001, GSMUA_Achr8G07120_001, GSMUA_Achr8G07280_001, GSMUA_Achr8G07330_001, GSMUA_Achr8G07340_001, GSMUA_Achr8G07470_001, GSMUA_Achr8G07600_001, GSMUA_Achr8G07700_001, GSMUA_Achr8G08140_001, GSMUA_Achr8G08450_001, GSMUA_Achr8G08530_001, GSMUA_Achr8G09140_001, GSMUA_Achr8G09250_001, GSMUA_Achr8G09550_001, GSMUA_Achr8G09680_001, GSMUA_Achr8G09750_001,
GSMUA_Achr8G10390_001, GSMUA_Achr8G10450_001, GSMUA_Achr8G10540_001, GSMUA_Achr8G10920_001, GSMUA_Achr8G10930_001, GSMUA_Achr8G11530_001, GSMUA_Achr8G11620_001, GSMUA_Achr8G11730_001, GSMUA_Achr8G12370_001, GSMUA_Achr8G13100_001, GSMUA_Achr8G13240_001, GSMUA_Achr8G13250_001, GSMUA_Achr8G13290_001, GSMUA_Achr8G13580_001, GSMUA_Achr8G13640_001, GSMUA_Achr8G13990_001, GSMUA_Achr8G14000_001, GSMUA_Achr8G14110_001, GSMUA_Achr8G14240_001, GSMUA_Achr8G14250_001, GSMUA_Achr8G14810_001, GSMUA_Achr8G15310_001, GSMUA_Achr8G15410_001, GSMUA_Achr8G15540_001, GSMUA_Achr8G15840_001,
GSMUA_Achr8G16270_001, GSMUA_Achr8G16360_001, GSMUA_Achr8G16410_001, GSMUA_Achr8G16600_001, GSMUA_Achr8G16740_001, GSMUA_Achr8G17080_001, GSMUA_Achr8G17170_001, GSMUA_Achr8G17450_001, GSMUA_Achr8G17880_001, GSMUA_Achr8G17940_001, GSMUA_Achr8G17980_001, GSMUA_Achr8G18170_001, GSMUA_Achr8G18490_001, GSMUA_Achr8G18550_001, GSMUA_Achr8G19110_001, GSMUA_Achr8G19540_001, GSMUA_Achr8G19880_001, GSMUA_Achr8G19940_001, GSMUA_Achr8G20130_001, GSMUA_Achr8G20340_001, GSMUA_Achr8G20430_001, GSMUA_Achr8G20450_001, GSMUA_Achr8G20610_001, GSMUA_Achr8G21050_001, GSMUA_Achr8G21210_001,
GSMUA_Achr8G21250_001, GSMUA_Achr8G21480_001, GSMUA_Achr8G21670_001, GSMUA_Achr8G21760_001, GSMUA_Achr8G21930_001, GSMUA_Achr8G22090_001, GSMUA_Achr8G22100_001, GSMUA_Achr8G22260_001, GSMUA_Achr8G22510_001, GSMUA_Achr8G22560_001, GSMUA_Achr8G22780_001, GSMUA_Achr8G23000_001, GSMUA_Achr8G23200_001, GSMUA_Achr8G23370_001, GSMUA_Achr8G23460_001, GSMUA_Achr8G23470_001, GSMUA_Achr8G23740_001, GSMUA_Achr8G24470_001, GSMUA_Achr8G24580_001, GSMUA_Achr8G24960_001, GSMUA_Achr8G25160_001, GSMUA_Achr8G25220_001, GSMUA_Achr8G25290_001, GSMUA_Achr8G25750_001, GSMUA_Achr8G25970_001,
GSMUA_Achr8G26260_001, GSMUA_Achr8G27130_001, GSMUA_Achr8G27510_001, GSMUA_Achr8G27830_001, GSMUA_Achr8G28410_001, GSMUA_Achr8G28480_001, GSMUA_Achr8G28990_001, GSMUA_Achr8G29210_001, GSMUA_Achr8G29460_001, GSMUA_Achr8G30020_001, GSMUA_Achr8G30040_001, GSMUA_Achr8G30690_001, GSMUA_Achr8G30760_001, GSMUA_Achr8G30810_001, GSMUA_Achr8G30960_001, GSMUA_Achr8G31140_001, GSMUA_Achr8G31640_001, GSMUA_Achr8G32240_001, GSMUA_Achr8G32500_001, GSMUA_Achr8G32720_001, GSMUA_Achr8G32840_001, GSMUA_Achr8G33082_001, GSMUA_Achr8G33180_001, GSMUA_Achr8G33590_001, GSMUA_Achr8G33800_001,
GSMUA_Achr8G33990_001, GSMUA_Achr8G34160_001, GSMUA_Achr9G00030_001, GSMUA_Achr9G00490_001, GSMUA_Achr9G00740_001, GSMUA_Achr9G00850_001, GSMUA_Achr9G00950_001, GSMUA_Achr9G01112_001, GSMUA_Achr9G01113_001, GSMUA_Achr9G01114_001, GSMUA_Achr9G01115_001, GSMUA_Achr9G01116_001, GSMUA_Achr9G01117_001, GSMUA_Achr9G01360_001, GSMUA_Achr9G01630_001, GSMUA_Achr9G01740_001, GSMUA_Achr9G02300_001, GSMUA_Achr9G03080_001, GSMUA_Achr9G03160_001, GSMUA_Achr9G03400_001, GSMUA_Achr9G03620_001, GSMUA_Achr9G03670_001, GSMUA_Achr9G03680_001, GSMUA_Achr9G04100_001, GSMUA_Achr9G04270_001,
GSMUA_Achr9G04460_001, GSMUA_Achr9G04970_001, GSMUA_Achr9G05000_001, GSMUA_Achr9G05270_001, GSMUA_Achr9G05280_001, GSMUA_Achr9G05310_001, GSMUA_Achr9G05610_001, GSMUA_Achr9G06020_001, GSMUA_Achr9G06060_001, GSMUA_Achr9G06580_001, GSMUA_Achr9G07020_001, GSMUA_Achr9G07310_001, GSMUA_Achr9G07380_001, GSMUA_Achr9G07410_001, GSMUA_Achr9G07430_001, GSMUA_Achr9G07450_001, GSMUA_Achr9G07490_001, GSMUA_Achr9G07690_001, GSMUA_Achr9G07700_001, GSMUA_Achr9G08270_001, GSMUA_Achr9G08410_001, GSMUA_Achr9G08500_001, GSMUA_Achr9G08640_001, GSMUA_Achr9G08650_001, GSMUA_Achr9G08700_001,
GSMUA_Achr9G08990_001, GSMUA_Achr9G09070_001, GSMUA_Achr9G09240_001, GSMUA_Achr9G09350_001, GSMUA_Achr9G09420_001, GSMUA_Achr9G09660_001, GSMUA_Achr9G10860_001, GSMUA_Achr9G11050_001, GSMUA_Achr9G11480_001, GSMUA_Achr9G12180_001, GSMUA_Achr9G12700_001, GSMUA_Achr9G12720_001, GSMUA_Achr9G13120_001, GSMUA_Achr9G13170_001, GSMUA_Achr9G13550_001, GSMUA_Achr9G13780_001, GSMUA_Achr9G14070_001, GSMUA_Achr9G14140_001, GSMUA_Achr9G14230_001, GSMUA_Achr9G14680_001, GSMUA_Achr9G15060_001, GSMUA_Achr9G15140_001, GSMUA_Achr9G15800_001, GSMUA_Achr9G16010_001, GSMUA_Achr9G16120_001,
GSMUA_Achr9G16340_001, GSMUA_Achr9G16580_001, GSMUA_Achr9G17090_001, GSMUA_Achr9G17180_001, GSMUA_Achr9G17460_001, GSMUA_Achr9G17620_001, GSMUA_Achr9G17770_001, GSMUA_Achr9G17880_001, GSMUA_Achr9G18050_001, GSMUA_Achr9G18140_001, GSMUA_Achr9G18300_001, GSMUA_Achr9G18930_001, GSMUA_Achr9G19520_001, GSMUA_Achr9G19630_001, GSMUA_Achr9G20180_001, GSMUA_Achr9G20542_001, GSMUA_Achr9G20730_001, GSMUA_Achr9G20980_001, GSMUA_Achr9G21200_001, GSMUA_Achr9G21380_001, GSMUA_Achr9G21620_001, GSMUA_Achr9G21690_001, GSMUA_Achr9G21710_001, GSMUA_Achr9G22310_001, GSMUA_Achr9G22600_001,
GSMUA_Achr9G22650_001, GSMUA_Achr9G22680_001, GSMUA_Achr9G22750_001, GSMUA_Achr9G22790_001, GSMUA_Achr9G22900_001, GSMUA_Achr9G23300_001, GSMUA_Achr9G23310_001, GSMUA_Achr9G23530_001, GSMUA_Achr9G23600_001, GSMUA_Achr9G23720_001, GSMUA_Achr9G23910_001, GSMUA_Achr9G24270_001, GSMUA_Achr9G24310_001, GSMUA_Achr9G24390_001, GSMUA_Achr9G24680_001, GSMUA_Achr9G25290_001, GSMUA_Achr9G25890_001, GSMUA_Achr9G26030_001, GSMUA_Achr9G26040_001, GSMUA_Achr9G26240_001, GSMUA_Achr9G26430_001, GSMUA_Achr9G26590_001, GSMUA_Achr9G26670_001, GSMUA_Achr9G26840_001, GSMUA_Achr9G27000_001,
GSMUA_Achr9G27760_001, GSMUA_Achr9G27770_001, GSMUA_Achr9G28240_001, GSMUA_Achr9G28350_001, GSMUA_Achr9G28770_001, GSMUA_Achr9G29010_001, GSMUA_Achr9G29510_001, GSMUA_Achr9G29970_001, GSMUA_Achr9G29980_001, GSMUA_Achr9G30350_001, GSMUA_Achr9G30770_001, GSMUA_Achr9G30970_001, GSMUA_AchrUn_randomG00320_001, GSMUA_AchrUn_randomG01190_001, GSMUA_AchrUn_randomG01300_001, GSMUA_AchrUn_randomG01410_001, GSMUA_AchrUn_randomG01430_001, GSMUA_AchrUn_randomG01650_001, GSMUA_AchrUn_randomG01830_001, GSMUA_AchrUn_randomG01940_001, GSMUA_AchrUn_randomG02200_001, GSMUA_AchrUn_randomG02510_001, GSMUA_AchrUn_randomG03710_001, GSMUA_AchrUn_randomG03780_001, GSMUA_AchrUn_randomG04420_001,
GSMUA_AchrUn_randomG04440_001, GSMUA_AchrUn_randomG04460_001, GSMUA_AchrUn_randomG04610_001, GSMUA_AchrUn_randomG04650_001, GSMUA_AchrUn_randomG04870_001, GSMUA_AchrUn_randomG05220_001, GSMUA_AchrUn_randomG06820_001, GSMUA_AchrUn_randomG06840_001, GSMUA_AchrUn_randomG07030_001, GSMUA_AchrUn_randomG07110_001, GSMUA_AchrUn_randomG07560_001, GSMUA_AchrUn_randomG07760_001, GSMUA_AchrUn_randomG08240_001, GSMUA_AchrUn_randomG08740_001, GSMUA_AchrUn_randomG09030_001, GSMUA_AchrUn_randomG09130_001, GSMUA_AchrUn_randomG09140_001, GSMUA_AchrUn_randomG09260_001, GSMUA_AchrUn_randomG09600_001, GSMUA_AchrUn_randomG09620_001, GSMUA_AchrUn_randomG09840_001, GSMUA_AchrUn_randomG10230_001, GSMUA_AchrUn_randomG10850_001, GSMUA_AchrUn_randomG10890_001, GSMUA_AchrUn_randomG11630_001,
GSMUA_AchrUn_randomG11633_001, GSMUA_AchrUn_randomG11634_001, GSMUA_AchrUn_randomG11660_001, GSMUA_AchrUn_randomG12070_001, GSMUA_AchrUn_randomG12260_001, GSMUA_AchrUn_randomG12300_001, GSMUA_AchrUn_randomG12990_001, GSMUA_AchrUn_randomG13000_001, GSMUA_AchrUn_randomG13192_001, GSMUA_AchrUn_randomG13500_001, GSMUA_AchrUn_randomG13550_001, GSMUA_AchrUn_randomG14270_001, GSMUA_AchrUn_randomG14680_001, GSMUA_AchrUn_randomG14930_001, GSMUA_AchrUn_randomG15130_001, GSMUA_AchrUn_randomG15170_001, GSMUA_AchrUn_randomG16060_001, GSMUA_AchrUn_randomG16250_001, GSMUA_AchrUn_randomG16760_001, GSMUA_AchrUn_randomG17370_001, GSMUA_AchrUn_randomG18140_001, GSMUA_AchrUn_randomG18840_001, GSMUA_AchrUn_randomG20080_001, GSMUA_AchrUn_randomG20190_001, GSMUA_AchrUn_randomG20330_001,
GSMUA_AchrUn_randomG20830_001, GSMUA_AchrUn_randomG20960_001, GSMUA_AchrUn_randomG21542_001, GSMUA_AchrUn_randomG21543_001, GSMUA_AchrUn_randomG21550_001, GSMUA_AchrUn_randomG21560_001, GSMUA_AchrUn_randomG21562_001, GSMUA_AchrUn_randomG21580_001, GSMUA_AchrUn_randomG22600_001, GSMUA_AchrUn_randomG23070_001, GSMUA_AchrUn_randomG23300_001, GSMUA_AchrUn_randomG23340_001, GSMUA_AchrUn_randomG23420_001, GSMUA_AchrUn_randomG25050_001, GSMUA_AchrUn_randomG25140_001, GSMUA_AchrUn_randomG25200_001, GSMUA_AchrUn_randomG25230_001, GSMUA_AchrUn_randomG25260_001, GSMUA_AchrUn_randomG25340_001, GSMUA_AchrUn_randomG25970_001, GSMUA_AchrUn_randomG26880_001, GSMUA_AchrUn_randomG26890_001, GSMUA_AchrUn_randomG27560_001, GSMUA_AchrUn_randomG27832_001, GSMUA_AchrUn_randomG27910_001,
GSMUA_AchrUn_randomG28702_001
